# Histidine metabolism - Primulina huaijiensis
KEGG pathway phua00340
Organism: Primulina huaijiensis (Eukaryotes > Plants > Eudicots > African violet family)
The steps and any description are KEGG's general ones. This genome's genes are matched to them by orthology.
Only part of this genome's gene assignments is listed here.
Class: Metabolism > Amino acid metabolism

Histidine biosynthesis, PRPP => histidine (module M00026, partly present)
(1) 5-Phospho-alpha-D-ribose 1-diphosphate <=> 1-(5-Phospho-D-ribosyl)-ATP. 1-(5-Phospho-D-ribosyl)-ATP + Diphosphate <=> ATP + 5-Phospho-alpha-D-ribose 1-diphosphate (R01071, EC 2.4.2.17). Catalysed by ATP phosphoribosyltransferase: 140984979, 140988255.
(2) 1-(5-Phospho-D-ribosyl)-ATP => Phosphoribosyl-AMP. 1-(5-Phospho-D-ribosyl)-ATP + H2O <=> Phosphoribosyl-AMP + Diphosphate (R04035, EC 3.6.1.31). Catalysed by phosphoribosyl-AMP cyclohydrolase / phosphoribosyl-ATP pyrophosphohydrolase: 140974518.
(3) Phosphoribosyl-AMP => 5-(5-Phospho-D-ribosylaminoformimino)-1-(5-phosphoribosyl)-imidazole-4-carboxamide. Phosphoribosyl-AMP + H2O <=> 5-(5-Phospho-D-ribosylaminoformimino)-1-(5-phosphoribosyl)-imidazole-4-carboxamide (R04037, EC 3.5.4.19). Catalysed by phosphoribosyl-AMP cyclohydrolase / phosphoribosyl-ATP pyrophosphohydrolase: 140974518.
(4) 5-(5-Phospho-D-ribosylaminoformimino)-1-(5-phosphoribosyl)-imidazole-4-carboxamide <=> N-(5'-Phospho-D-1'-ribulosylformimino)-5-amino-1-(5''-phospho-D-ribosyl)-4-imidazolecarboxamide (R04640, EC 5.3.1.16). Catalysed by phosphoribosylformimino-5-aminoimidazole carboxamide ribotide isomerase: 140985617, 140990866.
(5) N-(5'-Phospho-D-1'-ribulosylformimino)-5-amino-1-(5''-phospho-D-ribosyl)-4-imidazolecarboxamide => D-erythro-1-(Imidazol-4-yl)glycerol 3-phosphate. N-(5'-Phospho-D-1'-ribulosylformimino)-5-amino-1-(5''-phospho-D-ribosyl)-4-imidazolecarboxamide + L-Glutamine <=> D-erythro-1-(Imidazol-4-yl)glycerol 3-phosphate + 1-(5'-Phosphoribosyl)-5-amino-4-imidazolecarboxamide + L-Glutamate (R04558, EC 4.3.2.10). Catalysed by imidazole glycerol-phosphate synthase: 140976809.
(6) D-erythro-1-(Imidazol-4-yl)glycerol 3-phosphate => 3-(Imidazol-4-yl)-2-oxopropyl phosphate. D-erythro-1-(Imidazol-4-yl)glycerol 3-phosphate <=> 3-(Imidazol-4-yl)-2-oxopropyl phosphate + H2O (R03457, EC 4.2.1.19). Catalysed by imidazoleglycerol-phosphate dehydratase: 140978206.
(7) 3-(Imidazol-4-yl)-2-oxopropyl phosphate <=> L-Histidinol phosphate. L-Histidinol phosphate + 2-Oxoglutarate <=> 3-(Imidazol-4-yl)-2-oxopropyl phosphate + L-Glutamate (R03243, EC 2.6.1.9). Catalysed by histidinol-phosphate aminotransferase: 140984750.
(8) L-Histidinol phosphate => L-Histidinol. Reaction R03013.
(9) L-Histidinol => L-Histidinal. L-Histidinol + NAD+ <=> L-Histidinal + NADH + H+ (R03012, EC 1.1.1.23). Catalysed by histidinol dehydrogenase: 140960313.
(10) L-Histidinal => L-Histidine. L-Histidinal + H2O + NAD+ <=> L-Histidine + NADH + H+ (R01163, EC 1.1.1.23). Catalysed by histidinol dehydrogenase: 140960313.

Further reactions
L-Glutamate + L-Cysteine => gamma-L-Glutamyl-L-cysteine. ATP + L-Glutamate + L-Cysteine <=> ADP + Orthophosphate + gamma-L-Glutamyl-L-cysteine (R00894, EC 6.3.2.2). Catalysed by glutamate---cysteine ligase: 140982601, 140989853.
Imidazole-4-acetaldehyde => Imidazole-4-acetate. Imidazole-4-acetaldehyde + NAD+ + H2O <=> Imidazole-4-acetate + NADH + H+ (R04065, EC 1.2.1.3). Catalysed by aldehyde dehydrogenase (NAD+): 140959830, 140960117, 140961902, 140961953, 140964432, 140983160, 140991154; aldehyde dehydrogenase family 7 member A1: 140986367.
Carnosine => beta-Alanyl-N(pi)-methyl-L-histidine. S-Adenosyl-L-methionine + Carnosine <=> S-Adenosyl-L-homocysteine + beta-Alanyl-N(pi)-methyl-L-histidine (R02144, EC 2.1.1.22). Catalysed by carnosine N-methyltransferase: 140964578.
